Menaquinone biosynthesis in Helicobacter macacae MIT 99-5501

Class: Quinol/quinone metabolism. Proteins placed by automatic annotation (unreviewed entries).

Sub-pathway: menaquinol from 1,4-dihydroxy-2-naphthoate
Step 2 of 2: demethylmenaquinone methyltransferase (EC 2.1.1.163). Genes: menG (HMPREF2086_01738, V8C7C3)
  a 2-demethylmenaquinol + S-adenosyl-L-methionine = a menaquinol + S-adenosyl-L-homocysteine + H(+) [RHEA:42640]

Not placed at a step:
Member: aminodeoxyfutalosine synthase (EC 2.5.1.120). Genes: mqnE (HMPREF2086_01037, V8C753)
  3-[(1-carboxyvinyl)-oxy]benzoate + S-adenosyl-L-methionine + H2O = 6-amino-6-deoxyfutalosine + hydrogencarbonate + L-methionine + H(+) [RHEA:33075]
Member: cyclic dehypoxanthinyl futalosine synthase (EC 1.21.98.1). Genes: mqnC (HMPREF2086_00873, V8CAT6)
  dehypoxanthine futalosine + S-adenosyl-L-methionine = cyclic dehypoxanthinylfutalosinate + 5'-deoxyadenosine + L-methionine + H(+) [RHEA:33083]
Member: 5,8-dihydroxy-2-naphthoate synthase (EC 4.1.99.29). Genes: mqnD (HMPREF2086_01417, V8CA51)
  cyclic dehypoxanthinylfutalosinate = 1,4-dihydroxy-6-naphthoate + dihydroxyacetone [RHEA:33087]
Member: chorismate dehydratase (EC 4.2.1.151). Genes: mqnA (HMPREF2086_01326, V8C9X5)
  chorismate = 3-[(1-carboxyvinyl)-oxy]benzoate + H2O [RHEA:40051]
